# Protein translocation > endoplasmic reticulum > GET post-translational insertion system > GET4-GET5 scaffold subcomplex > GET3-recruitment component GET4

Organism: Lonicera japonica
Source: MapMan bin assignment (PLAZA 5.0)

Genes assigned to this bin (1):
- Lj8C95T3

Identifier: 23.3.2.3.1
Parent bin: Protein translocation > endoplasmic reticulum > GET post-translational insertion system > GET4-GET5 scaffold subcomplex
